Biosynthesis of unsaturated fatty acids - Candidatus Desulfobacillus denitrificans
KEGG pathway ddz01040
Organism: Candidatus Desulfobacillus denitrificans (Prokaryotes > Bacteria > Betaproteobacteria > Desulfobacillus)
The steps and any description are KEGG's general ones. This genome's genes are matched to them by orthology.
Class: Metabolism > Lipid metabolism

Reactions
  Palmitoyl-CoA => Hexadecanoic acid. Palmitoyl-CoA + H2O <=> CoA + Hexadecanoic acid (R01274, EC 3.1.2.2, 3.1.2.-). Catalysed by acyl-CoA thioesterase I: DSYM_17500, DSYM_06300; acyl-CoA thioesterase: DSYM_26100.
